L-tryptophan degradation via kynurenine pathway in Dissostichus mawsoni

Class: Amino-acid degradation. Proteins placed by automatic annotation (unreviewed entries).

Sub-pathway: L-kynurenine from L-tryptophan
Step 1 of 2: tryptophan 2,3-dioxygenase (EC 1.13.11.11). Genes: TDO2 (F7725_010510, A0A7J5XNQ4)
  L-tryptophan + O2 = N-formyl-L-kynurenine [RHEA:24536]
